A KEGG organism pathway
Organism: Anneissia japonica (feather star) (Eukaryotes > Animals > other Deuterostomes > Echinoderms)
Genes are placed on KEGG's reference pathway by orthology. The organism may not use every step.

Genes
- 117106769: aladin-like [K14320]
- 117109417: ATP-dependent RNA helicase DDX19A-like [K18655; EC 5.6.2.7]
- 117108515: mRNA export factor-like [K14298]
- 117122128: nucleoporin 88-like [K14318]
- 117110861: ran GTPase-activating protein 1-like [K14319]
- 117105946: ran GTPase-activating protein 1-like [K14319]
- 117110190: SUMO-conjugating enzyme UBC9-B-like [K10577]
- 117105966: small ubiquitin-related modifier-like [K12160]
- 117108835: small ubiquitin-related modifier 3-like [K12160]
- 117100126: nuclear pore complex protein Nup160-like [K14303]
- 117118474: nuclear pore complex protein Nup85-like [K14304]
- 117108731: protein SEC13 homolog [K14004]
- 117124343: nuclear pore complex protein Nup107-like isoform X1 [K14301]
- 117106876: nucleoporin SEH1-like [K14299]
- 117112903: nucleoporin Nup43-like [K14305]
- 117114322: nucleoporin Nup37-like [K14302]
- 117112251: nuclear pore complex protein Nup54-like isoform X1 [K14308]
- 117105112: nuclear pore complex protein Nup205-like isoform X1 [K14310]
- 117105153: nuclear pore complex protein Nup93-like [K14309]
- 117104658: nucleoporin NUP35-like [K14313]
- 117108149: transmembrane protein 33-like [K20724]
- 117108956: nuclear pore complex protein Nup50-like [K14295]
- 117112785: importin subunit alpha-1-like [K15043]
- 117119084: importin subunit alpha-3-like [K23583]
- 117105592: importin subunit alpha-7-like [K15042]
- 117104926: importin subunit beta-1-like [K14293]
- 117120396: transportin-1-like [K18752]
- 117105123: transportin-3-like [K15436]
- 117114145: importin-4-like [K20221]
- 117104309: importin-5-like [K20222]
- 117122757: importin-7-like [K20223]
- 117105763: importin-9-like [K20224]
- 117102911: importin-11-like [K25201]
- 117110130: importin-13-like isoform X1 [K25202]
- 117123387: snurportin-1-like [K13151]
- 117120138: exportin-1-like [K14290]
- 117119798: exportin-2-like [K18423]
- 117120772: exportin-T-like [K14288]
- 117117792: exportin-4-like [K25203]
- 117113087: exportin-5-like [K14289]
- 117118528: LOW QUALITY PROTEIN: exportin-6-like [K25204]
- 117105688: exportin-7-like isoform X1 [K18460]
- 117112555: GTP-binding nuclear protein Ran-like [K07936]
- 117119606: elongation factor 1-alpha, somatic form [K03231]
- 117122528: nuclear cap-binding protein subunit 1-like [K12882]
- 117113371: nuclear cap-binding protein subunit 2-like [K12883]
- 117118578: 60S ribosomal export protein NMD3-like [K07562]
- 117120847: RNA-binding protein 8A-like [K12876]
- 117105549: protein mago nashi homolog [K12877]
- 117116111: eukaryotic initiation factor 4A-III [K13025; EC 5.6.2.7]
- 117113589: histone deacetylase complex subunit SAP18-like [K14324]
- 117116405: THO complex subunit 4-like [K12881]
- 117110788: regulator of nonsense transcripts 1-like [K14326; EC 5.6.2.5, 5.6.2.3]
- 117116154: partner of Y14 and mago-like [K14294]
- 117116542: THO complex subunit 1-like [K12878]
- 117124601: THO complex subunit 5 homolog [K13174]
- 117124599: THO complex subunit 6 homolog [K13175]
- 117115076: THO complex subunit 7 homolog [K13176]
- 117123621: THO complex subunit 3-like [K12880]

This pathway is Nucleocytoplasmic transport - Anneissia japonica (feather star).
KEGG pathway ajc03013
Class: Genetic Information Processing > Translation

The exchange of molecules between the nucleus and cytoplasm is mediated through nuclear pore complexes (NPCs) embedded in the nuclear envelope. The NPC is composed of highly conserved, distinct structural modules: the inner pore ring, the cytoplasmic and nuclear rings as well as the cytoplasmic filaments and the nuclear basket. Nuclear transport receptors (e.g. importins and exportins) mediate translocation of cargos through the NPC. Cargo proteins harbouring a nuclear export signal (NES) bind to exportins and Ran-GTP to form an export complex in the nucleoplasm. Nuclear export of bulk mRNA is provided by the non-karyopherin transport proteins TAP-p15 in a Ran-GTP-independent manner. Several EJC factors are known to function in mRNA export.
